One subsystem of EMBL GEMs Nitrincola lacisaponensis 4CA, a genome-scale metabolic model of Nitrincola lacisaponensis 4CA: 3 reactions and 2 genes.
The model file names no subsystems; reactions are grouped by the subsystem or pathway that their identifiers have in BiGG, VMH, KEGG or MetaCyc, so a group may be only a fragment of its pathway.

- 5,6-dihydrouracil + H2O -> H+ + N-Carbamoyl-beta-alanine in the cytosol. Dihydropyrimidinase (5,6-dihydrouracil) (EC 3.5.2.2), no gene assigned.
- 2 H+ + H2O + N-Carbamoyl-beta-alanine -> Beta-Alanine + CO2 + Ammonium in the cytosol. B-ureidopropionase (EC 3.5.1.6), encoded by WP_051632860.1.
- 5,6-dihydrouracil + NADP+ <-> H+ + NADPH + Uracil in the cytosol. Dihydrouracil dehydrogenase (NADP) (EC 1.3.1.2), encoded by WP_036549626.1.

Genes: WP_036549626.1, WP_051632860.1

Subsystem: Pyrimidine catabolism